N-acetylmuramate degradation in Virgibacillus indicus

Class: Amino-sugar metabolism. Proteins placed by automatic annotation (unreviewed entries).

Member: N-acetylmuramic acid 6-phosphate etherase (EC 4.2.1.126). Genes: murQ (CIL03_11190, A0A265NAK5)
  N-acetyl-D-muramate 6-phosphate + H2O = N-acetyl-D-glucosamine 6-phosphate + (R)-lactate [RHEA:26410]
